Organism: Crypturellus soui. Proteins placed by automatic annotation (unreviewed entries).

Sub-pathway: 7,8-dihydroneopterin triphosphate from GTP
Step 1 of 1: GTP cyclohydrolase I (EC 3.5.4.16). Genes: Gch1 (CRYSOU_R01009, A0A7K4KLH4)
  GTP + H2O = 7,8-dihydroneopterin 3'-triphosphate + formate + H(+) [RHEA:17473]

Pathway: 7,8-dihydroneopterin triphosphate biosynthesis (cofactor biosynthesis) in Crypturellus soui.
